Organism: Solanum lycopersicum
Source: MapMan bin assignment (PLAZA 5.0)

A-class (25):
LOC101247904, LOC101248300, LOC101250639, LOC101250669, LOC101251092, LOC101252329, LOC101254053, LOC101254361, LOC101256357, LOC101256455, LOC101258042, LOC101258315, LOC101259980, LOC101260347, LOC101260785, LOC101260861, LOC101261857, LOC101264460, LOC101267450, LOC101268402, Rab11a, Solyc01g103380.4, Solyc03g118820.4, Solyc07g053480.4, Solyc11g012460.3

B-class (5):
LOC104648091 LOC101257123 Solyc07g056150.4 LOC101263286 LOC101253324

C-class (4):
- LOC101255914 (ras-related protein RABC2a)
- Solyc10g086310.1
- LOC101257258 (ras-related protein RABC1)
- LOC101262581 (ras-related protein RABC2a-like)

D-class (5):
Rab1C Rab1A LOC101252882 LOC101255135 Rab1B

E-class (5):
ER43 LOC101264577 LOC101267153 Solyc06g005350.3 ypt2

F-class (4):
- LOC101245117 (ras-related protein RABF1)
- LOC101247094 (ras-related protein RABF2a)
- LOC101261973 (ras-related protein RHN1)
- LOC101265393 (ras-related protein RHN1)

G-class (4):
LOC101263553, LOC101261599, LOC101257955, Solyc04g051680.4

H-class (3):
LOC101255401, LOC101262189, LOC101245584

MapMan bin: Vesicle trafficking > post-Golgi trafficking > vesicle tethering > RAB-GTPase activities
Identifier: 22.3.4.1
Parent bin: Vesicle trafficking > post-Golgi trafficking > vesicle tethering
Child terms with annotated genes: Vesicle trafficking > post-Golgi trafficking > vesicle tethering > RAB-GTPase activities > A-class RAB GTPase (25); Vesicle trafficking > post-Golgi trafficking > vesicle tethering > RAB-GTPase activities > B-class RAB GTPase (5); Vesicle trafficking > post-Golgi trafficking > vesicle tethering > RAB-GTPase activities > C-class RAB GTPase (4); Vesicle trafficking > post-Golgi trafficking > vesicle tethering > RAB-GTPase activities > D-class RAB GTPase (5); Vesicle trafficking > post-Golgi trafficking > vesicle tethering > RAB-GTPase activities > E-class RAB GTPase (5); Vesicle trafficking > post-Golgi trafficking > vesicle tethering > RAB-GTPase activities > F-class RAB GTPase (4); Vesicle trafficking > post-Golgi trafficking > vesicle tethering > RAB-GTPase activities > G-class RAB GTPase (4); Vesicle trafficking > post-Golgi trafficking > vesicle tethering > RAB-GTPase activities > H-class RAB GTPase (3)
